IMP biosynthesis via de novo pathway in Bordetella genomosp. 5

Class: Purine metabolism. Proteins placed by automatic annotation (unreviewed entries).

Sub-pathway: IMP from 5-formamido-1-(5-phospho-D-ribosyl)imidazole-4-carboxamide
Step 1 of 1: IMP cyclohydrolase (EC 3.5.4.10); phosphoribosylaminoimidazolecarboxamide formyltransferase (EC 2.1.2.3). Genes: purH (CAL25_20605, A0A261TAH7)
  IMP + H2O = 5-formamido-1-(5-phospho-D-ribosyl)imidazole-4-carboxamide [RHEA:18445]
  (6R)-10-formyltetrahydrofolate + 5-amino-1-(5-phospho-beta-D-ribosyl)imidazole-4-carboxamide = 5-formamido-1-(5-phospho-D-ribosyl)imidazole-4-carboxamide + (6S)-5,6,7,8-tetrahydrofolate [RHEA:22192]

Sub-pathway: N(1)-(5-phospho-D-ribosyl)glycinamide from 5-phospho-alpha-D-ribose 1-diphosphate
Step 1 of 2: amidophosphoribosyltransferase (EC 2.4.2.14). Genes: purF (CAL25_08475, A0A261TU21)
  5-phospho-beta-D-ribosylamine + L-glutamate + diphosphate = 5-phospho-alpha-D-ribose 1-diphosphate + L-glutamine + H2O [RHEA:14905]
Step 2 of 2: phosphoribosylamine--glycine ligase (EC 6.3.4.13). Genes: purD (CAL25_17425, A0A261TFV4)
  5-phospho-beta-D-ribosylamine + glycine + ATP = N(1)-(5-phospho-beta-D-ribosyl)glycinamide + ADP + phosphate + H(+) [RHEA:17453]

Sub-pathway: N(2)-formyl-N(1)-(5-phospho-D-ribosyl)glycinamide from N(1)-(5-phospho-D-ribosyl)glycinamide (10-formyl THF route)
Step 1 of 1: phosphoribosylglycinamide formyltransferase 1 (EC 2.1.2.2). Genes: purN (CAL25_05925, A0A261TW99)
  N(1)-(5-phospho-beta-D-ribosyl)glycinamide + (6R)-10-formyltetrahydrofolate = N(2)-formyl-N(1)-(5-phospho-beta-D-ribosyl)glycinamide + (6S)-5,6,7,8-tetrahydrofolate + H(+) [RHEA:15053]

Sub-pathway: N(2)-formyl-N(1)-(5-phospho-D-ribosyl)glycinamide from N(1)-(5-phospho-D-ribosyl)glycinamide (formate route)
Step 1 of 1: phosphoribosylglycinamide formyltransferase 2 (EC 6.3.1.21). Genes: purT (CAL25_03175, A0A261U1I3)
  N(1)-(5-phospho-beta-D-ribosyl)glycinamide + formate + ATP = N(2)-formyl-N(1)-(5-phospho-beta-D-ribosyl)glycinamide + ADP + phosphate + H(+) [RHEA:24829]

Sub-pathway: 5-amino-1-(5-phospho-D-ribosyl)imidazole from N(2)-formyl-N(1)-(5-phospho-D-ribosyl)glycinamide
Step 1 of 2: phosphoribosylformylglycinamidine synthase (EC 6.3.5.3). Genes: purL (CAL25_06755, A0A261TVE1)
  N(2)-formyl-N(1)-(5-phospho-beta-D-ribosyl)glycinamide + L-glutamine + ATP + H2O = 2-formamido-N(1)-(5-O-phospho-beta-D-ribosyl)acetamidine + L-glutamate + ADP + phosphate + H(+) [RHEA:17129]
Step 2 of 2: phosphoribosylformylglycinamidine cyclo-ligase (EC 6.3.3.1). Genes: purM (CAL25_19710, A0A261TB87)
  2-formamido-N(1)-(5-O-phospho-beta-D-ribosyl)acetamidine + ATP = 5-amino-1-(5-phospho-beta-D-ribosyl)imidazole + ADP + phosphate + H(+) [RHEA:23032]

Sub-pathway: 5-amino-1-(5-phospho-D-ribosyl)imidazole-4-carboxylate from 5-amino-1-(5-phospho-D-ribosyl)imidazole (N5-CAIR route)
Step 1 of 2: 5-(carboxyamino)imidazole ribonucleotide synthase (EC 6.3.4.18). Genes: purK (CAL25_19220, A0A261TB10)
  5-amino-1-(5-phospho-beta-D-ribosyl)imidazole + hydrogencarbonate + ATP = 5-carboxyamino-1-(5-phospho-D-ribosyl)imidazole + ADP + phosphate + 2 H(+) [RHEA:19317]
Step 2 of 2: 5-(carboxyamino)imidazole ribonucleotide mutase (EC 5.4.99.18). Genes: purE (CAL25_19225, A0A261TBN0)
  5-carboxyamino-1-(5-phospho-D-ribosyl)imidazole + H(+) = 5-amino-1-(5-phospho-D-ribosyl)imidazole-4-carboxylate [RHEA:13193]

Sub-pathway: 5-amino-1-(5-phospho-D-ribosyl)imidazole-4-carboxamide from 5-amino-1-(5-phospho-D-ribosyl)imidazole-4-carboxylate
Step 1 of 2: phosphoribosylaminoimidazolesuccinocarboxamide synthase (EC 6.3.2.6). Genes: purC (CAL25_19235, A0A261TB08)
  5-amino-1-(5-phospho-D-ribosyl)imidazole-4-carboxylate + L-aspartate + ATP = (2S)-2-[5-amino-1-(5-phospho-beta-D-ribosyl)imidazole-4-carboxamido]succinate + ADP + phosphate + 2 H(+) [RHEA:22628]
Step 2 of 2: adenylosuccinate lyase (EC 4.3.2.2). Genes: CAL25_16960 (A0A261TFY1)
  N(6)-(1,2-dicarboxyethyl)-AMP = fumarate + AMP [RHEA:16853]
  (2S)-2-[5-amino-1-(5-phospho-beta-D-ribosyl)imidazole-4-carboxamido]succinate = 5-amino-1-(5-phospho-beta-D-ribosyl)imidazole-4-carboxamide + fumarate [RHEA:23920]

Sub-pathway: formate from 10-formyl-5,6,7,8-tetrahydrofolate
Step 1 of 1: formyltetrahydrofolate deformylase (EC 3.5.1.10). Genes: purU (CAL25_19630, A0A261TBU0)
  (6R)-10-formyltetrahydrofolate + H2O = (6S)-5,6,7,8-tetrahydrofolate + formate + H(+) [RHEA:19833]
